A KEGG organism pathway
Organism: Giardia lamblia (Eukaryotes > Protists > Metamonada > Diplomonads)
The steps and any description are KEGG's general ones. This genome's genes are matched to them by orthology.
Only part of this genome's gene assignments is listed here.

[Genes]
* GL50803_0011118: Enolase [K01689; EC 4.2.1.11]
* GL50803_0016285: Topoisomerase I-related protein [K03514; EC 2.7.7.19]
* GL50803_009266: putative Sgs1 DNA helicase [K03654; EC 5.6.2.4]
* GL50803_0033022: Exosome complex exonuclease RRP4 [K03679]
* GL50803_008427: putative Transcriptional repressor NOT4Hp [K10643; EC 2.3.2.27]
* GL50803_008061: Not1 N-terminal domain, CCR4-Not complex component-containing protein [K12580]
* GL50803_0010606: CCR4-NOT transcription complex, subunit 7 [K12581]
* GL50803_008209: CCR4-NOT transcription complex, subunit 7 [K12581]
* GL50803_00112718: Mitotic control protein dis3 [K12585; EC 3.1.13.-]
* GL50803_001890: 3' exoribonuclease, putative [K12590]
* GL50803_007081: hypothetical protein [K12597]
* GL50803_0017146: Helicase [K12598; EC 5.6.2.6]
* GL50803_002098: putative ATP-dependent RNA helicase p54 [K12614; EC 5.6.2.7]
* GL50803_0024133: 5'-3' exoribonuclease 2 [K12619; EC 3.1.13.-]
* GL50803_0018713: putative U6 snRNA-associated Sm-like protein LSm2 [K12621]
* GL50803_0022112: putative U6 snRNA-associated Sm-like protein LSm3 [K12622]

Name of this pathway: RNA degradation - Giardia lamblia
KEGG pathway gla03018
Class: Genetic Information Processing > Folding, sorting and degradation

The correct processing, quality control and turnover of cellular RNA molecules are critical to many aspects in the expression of genetic information. In eukaryotes, two major pathways of mRNA decay exist and both pathways are initiated by poly(A) shortening of the mRNA. In the 5' to 3' pathway, this is followed by decapping which then permits the 5' to 3' exonucleolytic degradation of transcripts. In the 3' to 5' pathway, the exosome, a large multisubunit complex, plays a key role. The exosome exists in archaeal cells, too. In bacteria, endoribonuclease E, a key enzyme involved in RNA decay and processing, organizes a protein complex called degradosome. RNase E or R interacts with the phosphate-dependent exoribonuclease polynucleotide phosphorylase, DEAD-box helicases, and additional factors in the RNA-degrading complex.
